EMBL GEMs Clostridium cavendishii DSM 21758: Glyoxylate and dicarboxylate metabolism
Organism: Clostridium cavendishii DSM 21758
3 reactions and 3 genes.
The model file names no subsystems; reactions are grouped by the subsystem or pathway that their identifiers have in BiGG, VMH, KEGG or MetaCyc, so a group may be only a fragment of its pathway.

- Glycolate + O2 => Glyoxylate + Hydrogen peroxide in the cytosol. Glycolate oxidase (EC 1.1.3.15), encoded by WP_072985785.1.
- Glyoxylate + H2O + Nicotinamide adenine dinucleotide => 2 H+ + Nicotinamide adenine dinucleotide - reduced + Oxalate in the cytosol. Glyoxylate oxidase, encoded by WP_072989185.1.
- Glycine + H2O + O2 => Glyoxylate + Hydrogen peroxide + Ammonium in the cytosol. Glycine oxidase (EC 1.4.3.19, 1.4.3.3), encoded by WP_072991833.1.

Genes: WP_072989185.1, WP_072985785.1, WP_072991833.1